Teichoic acid biosynthesis in Levilactobacillus parabrevis ATCC 53295

Class: Cell wall biogenesis. Proteins placed by automatic annotation (unreviewed entries).

Member: N-acetylglucosaminyldiphosphoundecaprenol N-acetyl-beta-D-mannosaminyltransferase (EC 2.4.1.187). Genes: FD07_GL001301 (A0A0R1GW62)
  UDP-N-acetyl-alpha-D-mannosamine + N-acetyl-alpha-D-glucosaminyl-di-trans,octa-cis-undecaprenyl diphosphate = N-acetyl-beta-D-mannosaminyl-(1->4)-N-acetyl-alpha-D-glucosaminyl di-trans,octa-cis-undecaprenyl diphosphate + UDP + H(+) [RHEA:16053]
